# Valine, leucine and isoleucine degradation - Roseinatronobacter sp. S2
KEGG pathway pbae00280
Organism: Roseinatronobacter sp. S2 (Prokaryotes > Bacteria > Alphaproteobacteria > Roseinatronobacter)
The steps and any description are KEGG's general ones. This genome's genes are matched to them by orthology.
Class: Metabolism > Amino acid metabolism

Propanoyl-CoA metabolism, propanoyl-CoA => succinyl-CoA (module M00741, complete in this genome):
Step 1: Propanoyl-CoA => (S)-Methylmalonyl-CoA. ATP + Propanoyl-CoA + HCO3- <=> ADP + Orthophosphate + (S)-Methylmalonyl-CoA (R01859, EC 6.4.1.3). Catalysed by propionyl-CoA carboxylase alpha subunit: P8S53_10040; propionyl-CoA carboxylase beta subunit: P8S53_10015.
Step 2: (S)-Methylmalonyl-CoA <=> (R)-Methylmalonyl-CoA. (R)-Methylmalonyl-CoA <=> (S)-Methylmalonyl-CoA (R02765, EC 5.1.99.1). Catalysed by methylmalonyl-CoA/ethylmalonyl-CoA epimerase: mce (P8S53_15625).
Step 3: (R)-Methylmalonyl-CoA <=> Succinyl-CoA (R00833, EC 5.4.99.2). Catalysed by methylmalonyl-CoA mutase: scpA (P8S53_10055).

Leucine degradation, leucine => acetoacetate + acetyl-CoA (module M00036, partly present):
Step 1: L-Leucine <=> 4-Methyl-2-oxopentanoate. L-Leucine + 2-Oxoglutarate <=> 4-Methyl-2-oxopentanoate + L-Glutamate (R01090, EC 2.6.1.42). Catalysed by branched-chain amino acid aminotransferase: P8S53_12870, P8S53_13195.
Step 2: 4-Methyl-2-oxopentanoate + Enzyme N6-(lipoyl)lysine => [Dihydrolipoyllysine-residue (2-methylpropanoyl)transferase] S-(3-methylbutanoyl)dihydrolipoyllysine. Reaction R07601 then R07602. No gene is listed for this step.
Step 3: [Dihydrolipoyllysine-residue (2-methylpropanoyl)transferase] S-(3-methylbutanoyl)dihydrolipoyllysine => 3-Methylbutanoyl-CoA + Enzyme N6-(dihydrolipoyl)lysine. Reaction R04097. No gene is listed for this step.
Step 4: Enzyme N6-(dihydrolipoyl)lysine => Enzyme N6-(lipoyl)lysine. Enzyme N6-(dihydrolipoyl)lysine + NAD+ <=> Enzyme N6-(lipoyl)lysine + NADH + H+ (R07618, EC 1.8.1.4). Catalysed by dihydrolipoyl dehydrogenase: lpdA (P8S53_07675), lpdA (P8S53_09095), lpdA (P8S53_18220).
Step 5: From the product of step 3: 3-Methylbutanoyl-CoA => 3-Methylcrotonyl-CoA. 3-Methylbutanoyl-CoA + FAD <=> 3-Methylcrotonyl-CoA + FADH2 (R04095, EC 1.3.8.4). Catalysed by isovaleryl-CoA dehydrogenase: P8S53_14720.
Step 6: 3-Methylcrotonyl-CoA => 3-Methylglutaconyl-CoA. ATP + 3-Methylcrotonyl-CoA + HCO3- <=> ADP + Orthophosphate + 3-Methylglutaconyl-CoA (R04138, EC 6.4.1.4). Catalysed by 3-methylcrotonyl-CoA carboxylase alpha subunit: P8S53_14700; 3-methylcrotonyl-CoA carboxylase beta subunit: P8S53_14705.
Step 7: 3-Methylglutaconyl-CoA <=> (S)-3-Hydroxy-3-methylglutaryl-CoA. (S)-3-Hydroxy-3-methylglutaryl-CoA <=> 3-Methylglutaconyl-CoA + H2O (R02085, EC 4.2.1.18). Catalysed by methylglutaconyl-CoA hydratase: P8S53_14685.
Step 8: (S)-3-Hydroxy-3-methylglutaryl-CoA => Acetoacetate. (S)-3-Hydroxy-3-methylglutaryl-CoA <=> Acetyl-CoA + Acetoacetate (R01360, EC 4.1.3.4). Catalysed by hydroxymethylglutaryl-CoA lyase: P8S53_14690.

Further reactions:
2-Methylbut-2-enoyl-CoA => (2S,3S)-3-Hydroxy-2-methylbutanoyl-CoA. (2S,3S)-3-Hydroxy-2-methylbutanoyl-CoA <=> 2-Methylbut-2-enoyl-CoA + H2O (R04204, EC 4.2.1.17). Catalysed by 3-hydroxyacyl-CoA dehydrogenase / enoyl-CoA hydratase / 3-hydroxybutyryl-CoA epimerase: P8S53_07460, P8S53_18385.
(2S,3S)-3-Hydroxy-2-methylbutanoyl-CoA <=> 2-Methylacetoacetyl-CoA. (2S,3S)-3-Hydroxy-2-methylbutanoyl-CoA + NAD+ <=> 2-Methylacetoacetyl-CoA + NADH + H+ (R04203, EC 1.1.1.35). Catalysed by 3-hydroxyacyl-CoA dehydrogenase / enoyl-CoA hydratase / 3-hydroxybutyryl-CoA epimerase: P8S53_07460, P8S53_18385.
Acetyl-CoA <=> Acetoacetyl-CoA. 2 Acetyl-CoA <=> CoA + Acetoacetyl-CoA (R00238, EC 2.3.1.9). Catalysed by acetyl-CoA C-acetyltransferase: P8S53_01630, P8S53_01650, P8S53_07455, bktB (P8S53_08985), P8S53_17635, P8S53_18380.
2-Methylprop-2-enoyl-CoA => (S)-3-Hydroxyisobutyryl-CoA. 2-Methylprop-2-enoyl-CoA + H2O <=> (S)-3-Hydroxyisobutyryl-CoA (R04224, EC 4.2.1.17). Catalysed by 3-hydroxyacyl-CoA dehydrogenase / enoyl-CoA hydratase / 3-hydroxybutyryl-CoA epimerase: P8S53_07460, P8S53_18385.
(S)-3-Hydroxyisobutyrate <=> (S)-Methylmalonate semialdehyde. (S)-3-Hydroxyisobutyrate + NAD+ <=> (S)-Methylmalonate semialdehyde + NADH + H+ (R05066, EC 1.1.1.31). Catalysed by 3-hydroxyisobutyrate dehydrogenase: mmsB (P8S53_11285).
(S)-Methylmalonate semialdehyde => Methylmalonate. (S)-Methylmalonate semialdehyde + NAD+ + H2O <=> Methylmalonate + NADH + H+ (R03869, EC 1.2.1.3). Catalysed by aldehyde dehydrogenase (NAD+): P8S53_03070, P8S53_14030, P8S53_19115.
3-Methylcrotonyl-CoA <=> 3-Hydroxyisovaleryl-CoA. 3-Hydroxyisovaleryl-CoA <=> 3-Methylcrotonyl-CoA + H2O (R04137, EC 4.2.1.17). Catalysed by 3-hydroxyacyl-CoA dehydrogenase / enoyl-CoA hydratase / 3-hydroxybutyryl-CoA epimerase: P8S53_07460, P8S53_18385.
Acetoacetate <=> Acetoacetyl-CoA. Succinyl-CoA + Acetoacetate <=> Succinate + Acetoacetyl-CoA (R00410, EC 2.8.3.5). Catalysed by 3-oxoacid CoA-transferase subunit A: P8S53_01255; 3-oxoacid CoA-transferase subunit B: P8S53_01260.
L-Valine <=> 3-Methyl-2-oxobutanoic acid. L-Valine + 2-Oxoglutarate <=> 3-Methyl-2-oxobutanoic acid + L-Glutamate (R01214, EC 2.6.1.42). Catalysed by branched-chain amino acid aminotransferase: P8S53_12870, P8S53_13195.
2-Methyl-3-oxopropanoate => Propanoyl-CoA. 2-Methyl-3-oxopropanoate + CoA + NAD+ <=> Propanoyl-CoA + CO2 + NADH + H+ (R00922, EC 1.2.1.27). Catalysed by malonate-semialdehyde dehydrogenase (acetylating) / methylmalonate-semialdehyde dehydrogenase: P8S53_11270.
L-Isoleucine <=> (S)-3-Methyl-2-oxopentanoic acid. L-Isoleucine + 2-Oxoglutarate <=> (S)-3-Methyl-2-oxopentanoic acid + L-Glutamate (R02199, EC 2.6.1.42). Catalysed by branched-chain amino acid aminotransferase: P8S53_12870, P8S53_13195.
L-3-Aminoisobutanoate <=> (S)-Methylmalonate semialdehyde. L-Alanine + (S)-Methylmalonate semialdehyde <=> Pyruvate + L-3-Aminoisobutanoate (R04187, EC 2.6.1.18). Catalysed by beta-alanine--pyruvate transaminase: P8S53_06765.

Compounds on the reference map, across all species:
Acetyl-CoA; Thiamin diphosphate; Succinyl-CoA; Propanoyl-CoA; L-Leucine; 3-Methyl-2-oxobutanoic acid; Acetoacetate; L-Valine; 4-Methyl-2-oxopentanoate; Acetoacetyl-CoA; 2-Methyl-3-oxopropanoate; (S)-3-Hydroxy-3-methylglutaryl-CoA; L-Isoleucine; 2-Methylpropanoyl-CoA; (S)-3-Methyl-2-oxopentanoic acid; (S)-Methylmalonyl-CoA; (R)-3-Amino-2-methylpropanoate; (R)-Methylmalonyl-CoA; Methylmalonate; 3-Methylbutanoyl-CoA; 3-Methylcrotonyl-CoA; 3-Methylglutaconyl-CoA; L-3-Aminoisobutanoate; 2-Methylacetoacetyl-CoA; 2-Methylbut-2-enoyl-CoA; 2-Methylprop-2-enoyl-CoA; (2S,3S)-3-Hydroxy-2-methylbutanoyl-CoA; Branched chain fatty acid; 3-Hydroxyisovaleryl-CoA; (S)-3-Hydroxyisobutyryl-CoA; (S)-3-Hydroxyisobutyrate; (S)-Methylmalonate semialdehyde; Enzyme N6-(lipoyl)lysine; Enzyme N6-(dihydrolipoyl)lysine; 3-Methyl-1-hydroxybutyl-ThPP; [Dihydrolipoyllysine-residue (2-methylpropanoyl)transferase] S-(3-methylbutanoyl)dihydrolipoyllysine; 2-Methyl-1-hydroxypropyl-ThPP; [Dihydrolipoyllysine-residue (2-methylpropanoyl)transferase] S-(2-methylpropanoyl)dihydrolipoyllysine; 2-Methyl-1-hydroxybutyl-ThPP; [Dihydrolipoyllysine-residue (2-methylpropanoyl)transferase] S-(2-methylbutanoyl)dihydrolipoyllysine; (S)-2-Methylbutanoyl-CoA; 3-Hydroxyisovalerate

Modules complete in this genome:
Propanoyl-CoA metabolism, propanoyl-CoA => succinyl-CoA (M00741)

Related pathways:
Citrate cycle (TCA cycle); Pyrimidine metabolism; Valine, leucine and isoleucine biosynthesis; Propanoate metabolism; Terpenoid backbone biosynthesis
